A KEGG organism pathway
Organism: Corynebacterium geronticis (Prokaryotes > Bacteria > Actinomycetota > Corynebacterium)
Projected from a reference pathway through KEGG orthologs, so not all of it need apply to this organism.

## Reactions
* 5-Oxopentanoate <=> Glutarate. 5-Oxopentanoate + NAD+ + H2O <=> Glutarate + NADH + H+ (R02401, EC 1.2.1.20). Catalysed by succinate-semialdehyde dehydrogenase / glutarate-semialdehyde dehydrogenase: gabD1 (CGERO_03090), gabD2 (CGERO_07655), gabD3 (CGERO_09440), gabD4 (CGERO_09445).
* Glutaryl-CoA => Crotonoyl-CoA. Glutaryl-CoA + Electron-transferring flavoprotein <=> Crotonoyl-CoA + Reduced electron-transferring flavoprotein + CO2 (R02488, EC 1.3.8.6). Catalysed by glutaryl-CoA dehydrogenase: mmgC2 (CGERO_05790).
* Acetoacetyl-CoA => Acetyl-CoA. 2 Acetyl-CoA <=> CoA + Acetoacetyl-CoA (R00238, EC 2.3.1.9). Catalysed by acetyl-CoA C-acetyltransferase: fadI (CGERO_01895), bktB (CGERO_05785).
* Enzyme N6-(dihydrolipoyl)lysine => Enzyme N6-(lipoyl)lysine. Enzyme N6-(dihydrolipoyl)lysine + NAD+ <=> Enzyme N6-(lipoyl)lysine + NADH + H+ (R07618, EC 1.8.1.4). Catalysed by dihydrolipoyl dehydrogenase: lpd (CGERO_09860).

This pathway is Lysine degradation - Corynebacterium geronticis.
KEGG pathway cgk00310
Class: Metabolism > Amino acid metabolism
